L-threonine biosynthesis in Hydrogenovibrio crunogenus

Class: Amino-acid biosynthesis. Proteins placed by automatic annotation (unreviewed entries).

Sub-pathway: L-threonine from L-aspartate
Step 1 of 5: aspartate kinase (EC 2.7.2.4). Genes: GHNINEIG_01682 (A0A4P7P0E9)
  L-aspartate + ATP = 4-phospho-L-aspartate + ADP [RHEA:23776]
Step 2 of 5: aspartate-semialdehyde dehydrogenase (EC 1.2.1.11). Genes: asd2 (GHNINEIG_00863, A0A4P7NYS2)
  L-aspartate 4-semialdehyde + phosphate + NADP(+) = 4-phospho-L-aspartate + NADPH + H(+) [RHEA:24284]
Step 3 of 5: homoserine dehydrogenase (EC 1.1.1.3). Genes: hom (GHNINEIG_01331, A0A4P7P073)
  L-homoserine + NAD(+) = L-aspartate 4-semialdehyde + NADH + H(+) [RHEA:15757]
Step 4 of 5: homoserine kinase (EC 2.7.1.39). Genes: thrB_1 (GHNINEIG_00037, A0A4P7NWF2)
  L-homoserine + ATP = O-phospho-L-homoserine + ADP + H(+) [RHEA:13985]
Step 5 of 5: threonine synthase (EC 4.2.3.1). Genes: thrC (GHNINEIG_01329, A0A4P7NZR7)
  O-phospho-L-homoserine + H2O = L-threonine + phosphate [RHEA:10840]
